One subsystem of EMBL GEMs Rhizobium flavum YW14, a genome-scale metabolic model of Rhizobium flavum YW14: 4 reactions and 4 genes.
The model file names no subsystems; reactions are grouped by the subsystem or pathway that their identifiers have in BiGG, VMH, KEGG or MetaCyc, so a group may be only a fragment of its pathway.

1. Acyl Carrier Protein Synthase, EC 3.6.1.-
   CoA + H2O => 2 H+ + Pantetheine 4'-phosphate + Adenosine 3',5'-bisphosphate  (cytosol)
   Genes: WP_077546752.1

2. Phosphopantothenate-cysteine ligase, EC 6.3.2.5
   D-4'-Phosphopantothenate + CTP + L-Cysteine => N-((R)-4-Phosphopantothenoyl)-L-cysteine + CDP + H+ + Phosphate  (cytosol)
   Genes: WP_077547947.1

3. Oxygen Independent coproporphyrinogen-III oxidase
   2 S-Adenosyl-L-methionine + Coproporphyrinogen III + 2 NADPH + 2 Ferredoxin (oxidized form 4:2) => 2 CO2 + 2 5'-Deoxyadenosine + 2 H+ + 2 L-Methionine + 2 NADP+ + Protoporphyrinogen IX + 2 Ferredoxin (reduced form 4:2)  (cytosol)
   Genes: WP_077547431.1

4. 2C-methyl-D-erythritol 2,4 cyclodiphosphate dehydratase
   2-C-methyl-D-erythritol 2,4-cyclodiphosphate + H+ + Ferredoxin (reduced form 4:2) => 1-hydroxy-2-methyl-2-(E)-butenyl 4-diphosphate + H2O + Ferredoxin (oxidized form 4:2)  (cytosol)
   Genes: WP_077549252.1

Genes: WP_077546752.1, WP_077547431.1, WP_077549252.1, WP_077547947.1

Subsystem: Vitamins and Cofactor Biosynthesis